UDP-alpha-D-xylose biosynthesis in Hwanghaeella grinnelliae

Class: Nucleotide-sugar biosynthesis. Proteins placed by automatic annotation (unreviewed entries).

Other members. Genes: EOI86_05780 (A0A3S2Z9R6)
